# Pseudomonas syringae 41D

Carbohydrate-active enzymes of this genome, by CAZy family (locus or protein name [GenBank protein]).
Taxonomy ID: 317
Lineage: cellular organisms; Bacteria; Pseudomonadati; Pseudomonadota; Gammaproteobacteria; Pseudomonadales; Pseudomonadaceae; Pseudomonas; group; Pseudomonas syringae group genomosp. 1; Pseudomonas syringae
Glycoside Hydrolases (GH) in 41 proteins; GlycosylTransferases (GT) in 52 proteins; Polysaccharide Lyases (PL) in 7 proteins; Carbohydrate Esterases (CE) in 2 proteins; Auxiliary Activitys (AA) in 1 proteins; Carbohydrate-Binding Modules (CBM) in 9 proteins

GH1 (1): ACTACH_15700 [XYT28696.1]
GH3 (5): ACTACH_09210 (BglX) [XYT32267.1]; ACTACH_13665 [XYT28336.1]; ACTACH_12955 (NagZ) [XYT32957.1]; ACTACH_14260 [XYT28445.1]; ACTACH_20380 [XYT33197.1]
GH10 (1): ACTACH_06630 [XYT31792.1]
GH13 (4): ACTACH_16790 (TreS) [XYT28894.1]; ACTACH_14465 [XYT28482.1]; ACTACH_15430 (TreS) [XYT28644.1]; ACTACH_16795 [XYT28895.1]
GH15 (2): ACTACH_14510 [XYT28490.1]; ACTACH_17790 [XYT29085.1]
GH17+GT2 (1): ACTACH_22580 [XYT29973.1]
GH18+CBM12 (1): ACTACH_05365 [XYT31562.1]
GH19 (1): ACTACH_06230 [XYT31724.1]
GH23 (4): ACTACH_23295 [XYT30108.1]; ACTACH_12890 [XYT32944.1]; ACTACH_18945 [XYT29299.1]; ACTACH_22890 (MltF) [XYT30031.1]
GH23+CBM50+CBM50+CBM50 (1): ACTACH_20480 [XYT29587.1]
GH32 (1): ACTACH_25545 [XYT30525.1]
GH33 (1): ACTACH_11745 [XYT32727.1]
GH39 (1): ACTACH_12835 [XYT32933.1]
GH68 (2): ACTACH_25575 [XYT30530.1]; ACTACH_18730 [XYT29258.1]
GH73 (1): ACTACH_11935 (FlgJ) [XYT32764.1]
GH77 (1): ACTACH_14470 (MalQ) [XYT28483.1]
GH102 (1): ACTACH_24870 (MltA) [XYT30401.1]
GH103 (2): ACTACH_07340 (MltB) [XYT31924.1]; ACTACH_07370 [XYT31930.1]
GH128 (1): ACTACH_14275 [XYT33142.1]
GH186 (3): ACTACH_03725 [XYT31263.1]; ACTACH_19590 [XYT33190.1]; ACTACH_01550 [XYT30865.1]
GHnc (3): ACTACH_21945 [XYT29857.1]; ACTACH_25440 [XYT33232.1]; ACTACH_26060 [XYT33250.1]
GT2 (14): ACTACH_15750 (ArnC) [XYT28704.1]; ACTACH_13255 [XYT28264.1]; ACTACH_24630 [XYT30362.1]; ACTACH_03610 [XYT31245.1]; ACTACH_14435 [XYT28476.1]; ACTACH_24605 [XYT30358.1]; ACTACH_18555 [XYT29223.1]; ACTACH_23530 [XYT30153.1]; ACTACH_11955 [XYT32768.1]; ACTACH_13235 [XYT33012.1]; ACTACH_01250 [XYT30811.1]; ACTACH_01545 (MdoH) [XYT30864.1]; ACTACH_23925 (Alg8) [XYT30229.1]; ACTACH_24600 [XYT30357.1]
GT2+GT2 (1): ACTACH_11950 [XYT32767.1]
GT4 (15): ACTACH_24570 [XYT30352.1]; ACTACH_13220 [XYT33009.1]; ACTACH_14005 [XYT28396.1]; ACTACH_12840 [XYT32934.1]; ACTACH_24195 [XYT30279.1]; ACTACH_24750 [XYT30380.1]; ACTACH_15690 [XYT28694.1]; ACTACH_24740 [XYT30378.1]; ACTACH_00800 [XYT30725.1]; ACTACH_13225 [XYT33010.1]; ACTACH_12830 [XYT32932.1]; ACTACH_24670 [XYT30370.1]; ACTACH_12825 [XYT32931.1]; ACTACH_00765 [XYT30718.1]; ACTACH_13230 [XYT33011.1]
GT4+GT4 (1): ACTACH_24640 [XYT30364.1]
GT5 (1): ACTACH_14480 (GlgA) [XYT28485.1]
GT9 (2): ACTACH_00810 (WaaF) [XYT30727.1]; ACTACH_00805 (WaaC) [XYT30726.1]
GT19 (1): ACTACH_22460 (LpxB) [XYT29949.1]
GT28 (1): ACTACH_08675 (MurG) [XYT32165.1]
GT30 (1): ACTACH_00700 (WaaA) [XYT30705.1]
GT35 (1): ACTACH_01565 [XYT30868.1]
GT51 (4): ACTACH_05520 (MtgA) [XYT31592.1]; ACTACH_25090 (MrcB) [XYT30437.1]; ACTACH_07220 (PbpC) [XYT31902.1]; ACTACH_01420 [XYT33025.1]
GT73 (1): ACTACH_16760 [XYT28888.1]
GT83 (1): ACTACH_15735 (ArnT) [XYT28701.1]
GT104 (1): ACTACH_11105 (EarP) [XYT32613.1]
GT119 (2): ACTACH_07335 (RodA) [XYT33080.1]; ACTACH_08670 (FtsW) [XYT32164.1]
GTnc (4): ACTACH_11815 [XYT32741.1]; ACTACH_17030 [XYT28942.1]; ACTACH_00750 [XYT30715.1]; ACTACH_24100 [XYT30261.1]
PL1 (2): ACTACH_09245 [XYT32272.1]; ACTACH_10010 [XYT32415.1]
PL3 (1): ACTACH_23320 [XYT30113.1]
PL5 (1): ACTACH_23955 [XYT30235.1]
PL7 (2): ACTACH_00870 [XYT30738.1]; ACTACH_12430 [XYT32859.1]
PL9 (1): ACTACH_25015 [XYT30427.1]
CE4 (1): ACTACH_20215 (PuuE) [XYT29540.1]
CE11 (1): ACTACH_08705 (LpxC) [XYT32171.1]
AA10 (1): ACTACH_15200 [XYT28611.1]
CBM48+GH13 (3): ACTACH_14455 (GlgX) [XYT28480.1]; ACTACH_14475 (TreZ) [XYT28484.1]; ACTACH_16785 (GlgB) [XYT28893.1]
CBM50 (4): ACTACH_00560 [XYT30681.1]; ACTACH_04485 (LysM) [XYT31400.1]; ACTACH_03395 [XYT31203.1]; ACTACH_22375 [XYT29934.1]